# Citrate cycle (TCA cycle) - Staphylococcus arlettae
KEGG pathway sarl00020
Organism: Staphylococcus arlettae (Prokaryotes > Bacteria > Bacilli > Staphylococcus)
Derived from the reference map by orthology, which does not show that the pathway is active here.
Class: Metabolism > Carbohydrate metabolism

[Citrate cycle (TCA cycle, Krebs cycle) (module M00009, complete in this genome)]
Step 1: Acetyl-CoA + Oxaloacetate <=> Citrate. Citrate + CoA <=> Acetyl-CoA + H2O + Oxaloacetate (R00351, EC 2.3.3.5). Catalysed by 2-methylcitrate synthase: SAP2_11500.
Step 2: Citrate <=> Isocitrate. Citrate <=> cis-Aconitate + H2O (R01325, EC 4.2.1.3). Catalysed by aconitate hydratase A / 2-methylisocitrate dehydratase: acnA (SAP2_14830). Then: Isocitrate <=> cis-Aconitate + H2O (R01900, EC 4.2.1.3). Catalysed by aconitate hydratase A / 2-methylisocitrate dehydratase: acnA. Alternatively: Citrate <=> Isocitrate (R01324, EC 4.2.1.3). Catalysed by aconitate hydratase A / 2-methylisocitrate dehydratase: acnA.
Step 3: Isocitrate => 2-Oxoglutarate. Isocitrate + NADP+ <=> Oxalosuccinate + NADPH + H+ (R01899, EC 1.1.1.42). Catalysed by isocitrate dehydrogenase: icd (SAP2_11510). Then: Oxalosuccinate <=> 2-Oxoglutarate + CO2 (R00268, EC 1.1.1.42). Catalysed by isocitrate dehydrogenase: icd. Alternatively: Isocitrate + NADP+ <=> 2-Oxoglutarate + CO2 + NADPH + H+ (R00267, EC 1.1.1.42). Catalysed by isocitrate dehydrogenase: icd.
Step 4: 2-Oxoglutarate + Enzyme N6-(lipoyl)lysine => [Dihydrolipoyllysine-residue succinyltransferase] S-succinyldihydrolipoyllysine. 2-Oxoglutarate + Thiamin diphosphate <=> 3-Carboxy-1-hydroxypropyl-ThPP + CO2 (R00621, EC 1.2.4.2). Catalysed by 2-oxoglutarate dehydrogenase E1 component: odhA (SAP2_14190). Then: 3-Carboxy-1-hydroxypropyl-ThPP + Enzyme N6-(lipoyl)lysine <=> [Dihydrolipoyllysine-residue succinyltransferase] S-succinyldihydrolipoyllysine + Thiamin diphosphate (R03316, EC 1.2.4.2). Catalysed by 2-oxoglutarate dehydrogenase E1 component: odhA. Alternatively: 2-Oxoglutarate + Enzyme N6-(lipoyl)lysine <=> [Dihydrolipoyllysine-residue succinyltransferase] S-succinyldihydrolipoyllysine + CO2 (R01700, EC 1.2.4.2). Catalysed by 2-oxoglutarate dehydrogenase E1 component: odhA.
Step 5: [Dihydrolipoyllysine-residue succinyltransferase] S-succinyldihydrolipoyllysine <=> Succinyl-CoA + Enzyme N6-(dihydrolipoyl)lysine. Succinyl-CoA + Enzyme N6-(dihydrolipoyl)lysine <=> CoA + [Dihydrolipoyllysine-residue succinyltransferase] S-succinyldihydrolipoyllysine (R02570, EC 2.3.1.61). Catalysed by 2-oxoglutarate dehydrogenase E2 component (dihydrolipoamide succinyltransferase): odhB (SAP2_14200).
Step 6: Enzyme N6-(dihydrolipoyl)lysine <=> Enzyme N6-(lipoyl)lysine. Enzyme N6-(dihydrolipoyl)lysine + NAD+ <=> Enzyme N6-(lipoyl)lysine + NADH + H+ (R07618, EC 1.8.1.4). Catalysed by dihydrolipoyl dehydrogenase: SAP2_13320, SAP2_17240.
  Alternative to steps 4-5: 2-Oxoglutarate <=> Succinyl-CoA. 2 Reduced ferredoxin + Succinyl-CoA + CO2 + 2 H+ <=> 2 Oxidized ferredoxin + 2-Oxoglutarate + CoA (R01197, EC 1.2.7.11, 1.2.7.3). Catalysed by 2-oxoglutarate/2-oxoacid ferredoxin oxidoreductase subunit alpha: SAP2_15540; 2-oxoglutarate/2-oxoacid ferredoxin oxidoreductase subunit beta: SAP2_15530.
Step 7: Succinyl-CoA <=> Succinate. ATP + Succinate + CoA <=> ADP + Orthophosphate + Succinyl-CoA (R00405, EC 6.2.1.5). Catalysed by succinyl-CoA synthetase alpha subunit: SAP2_15970; succinyl-CoA synthetase beta subunit: sucC (SAP2_15980).
Step 8: Succinate <=> Fumarate. Quinone + Succinate <=> Hydroquinone + Fumarate (R02164, EC 1.3.5.1). Catalysed by succinate dehydrogenase flavoprotein subunit: sdhA (SAP2_16800); succinate dehydrogenase iron-sulfur subunit: sdhB (SAP2_16790); succinate dehydrogenase cytochrome b subunit: SAP2_16810.
Step 9: Fumarate <=> (S)-Malate. (S)-Malate <=> Fumarate + H2O (R01082, EC 4.2.1.2). Catalysed by fumarate hydratase, class II: fumC (SAP2_10030).
Step 10: (S)-Malate => Oxaloacetate. (S)-Malate + NAD+ <=> Oxaloacetate + NADH + H+ (R00342, EC 1.1.1.37). Catalysed by malate dehydrogenase: mdh (SAP2_20810). Alternatively: (S)-Malate + Quinone <=> Oxaloacetate + Hydroquinone (R00361, EC 1.1.5.4). Catalysed by malate dehydrogenase (quinone): mqo2_1 (SAP2_01100), mqo2_2 (SAP2_02800), mqo (SAP2_06200).

[Pyruvate oxidation, pyruvate => acetyl-CoA (module M00307, complete in this genome)]
Step 1: Pyruvate + Thiamin diphosphate => 2-(alpha-Hydroxyethyl)thiamine diphosphate. Pyruvate + Thiamin diphosphate <=> 2-(alpha-Hydroxyethyl)thiamine diphosphate + CO2 (R00014, EC 1.2.4.1). Catalysed by pyruvate dehydrogenase E1 component subunit alpha: SAP2_17270; pyruvate dehydrogenase E1 component subunit beta: SAP2_17260.
Step 2: 2-(alpha-Hydroxyethyl)thiamine diphosphate + Enzyme N6-(lipoyl)lysine <=> [Dihydrolipoyllysine-residue acetyltransferase] S-acetyldihydrolipoyllysine + Thiamin diphosphate (R03270, EC 1.2.4.1). Catalysed by pyruvate dehydrogenase E1 component subunit alpha: SAP2_17270; pyruvate dehydrogenase E1 component subunit beta: SAP2_17260.
Step 3: [Dihydrolipoyllysine-residue acetyltransferase] S-acetyldihydrolipoyllysine <=> Acetyl-CoA + Enzyme N6-(dihydrolipoyl)lysine. Acetyl-CoA + Enzyme N6-(dihydrolipoyl)lysine <=> CoA + [Dihydrolipoyllysine-residue acetyltransferase] S-acetyldihydrolipoyllysine (R02569, EC 2.3.1.12). Catalysed by pyruvate dehydrogenase E2 component (dihydrolipoyllysine-residue acetyltransferase): pdhC (SAP2_17250).
  Alternative to steps 1-3: Pyruvate => Acetyl-CoA. Pyruvate + CoA + NAD+ <=> Acetyl-CoA + CO2 + NADH + H+ (R00209, EC 1.2.1.104). Catalysed by pyruvate dehydrogenase E1 component subunit alpha: SAP2_17270; pyruvate dehydrogenase E1 component subunit beta: SAP2_17260; dihydrolipoyl dehydrogenase: SAP2_13320, SAP2_17240; pyruvate dehydrogenase E2 component (dihydrolipoyllysine-residue acetyltransferase): pdhC. Alternatively: 2 Reduced ferredoxin + Acetyl-CoA + CO2 + 2 H+ <=> 2 Oxidized ferredoxin + Pyruvate + CoA (R01196, EC 1.2.7.11). Catalysed by 2-oxoglutarate/2-oxoacid ferredoxin oxidoreductase subunit alpha: SAP2_15540; 2-oxoglutarate/2-oxoacid ferredoxin oxidoreductase subunit beta: SAP2_15530.
Step 4: Enzyme N6-(dihydrolipoyl)lysine <=> Enzyme N6-(lipoyl)lysine. Reaction R07618 (SAP2_13320, SAP2_17240), as in step 6 of module M00009.

[Further reactions]
  Oxaloacetate => Phosphoenolpyruvate. ATP + Oxaloacetate <=> ADP + Phosphoenolpyruvate + CO2 (R00341, EC 4.1.1.49). Catalysed by phosphoenolpyruvate carboxykinase (ATP): pckA (SAP2_10570).
  Pyruvate => Oxaloacetate. ATP + Pyruvate + HCO3- <=> ADP + Orthophosphate + Oxaloacetate (R00344, EC 6.4.1.1). Catalysed by pyruvate carboxylase: SAP2_17080.

[Modules complete in this genome]
  Citrate cycle, first carbon oxidation, oxaloacetate => 2-oxoglutarate (M00010)
  Citrate cycle, second carbon oxidation, 2-oxoglutarate => oxaloacetate (M00011)
  Gluconeogenesis, oxaloacetate => fructose-6P (M00003)
  Citrate cycle (TCA cycle, Krebs cycle) (M00009)
  Pyruvate oxidation, pyruvate => acetyl-CoA (M00307)
